palmitoyl ethanolamide biosynthesis in Fucus serratus
Subsystem of 16bestgem Fucus serratus MALE, a genome-scale metabolic model of Fucus serratus. It holds 5 reactions and 54 genes.

reaction | equation | compartment | EC | gene rule | PMID
RXN-20516 | an N-palmitoyl-phosphatidylethanolamine + H2O -> palmitoyl ethanolamide + a phosphatidate + H+ | cytosol | - | F_serratus_M_contig1111_1054_1 | -
RXN-20564: 3-glycerophosphate acyltransferase | palmitoyl-CoA + sn-glycerol 3-phosphate -> 1-palmitoyl-sn-glycerol 3-phosphate + CoA | cytosol | - | (F_serratus_M_contig1238_1797_1 and F_serratus_M_contig4949_14651_1 and F_serratus_M_contig1408_2946_1 and F_serratus_M_contig4949_14650_1 and F_serratus_M_contig3670_11679_1) or (F_serratus_M_contig1122_1123_1) or (F_serratus_M_contig499_14729_1) or (F_serratus_M_contig1238_1797_1) or (F_serratus_M_contig5716_16112_1) or (F_serratus_M_contig4949_14650_1 and F_serratus_M_contig4949_14651_1 and F_serratus_M_contig3670_11679_1) or (F_serratus_M_contig1173_1419_1) or (F_serratus_M_contig1478_3302_1) or (F_serratus_M_contig236_7474_1) or (F_serratus_M_contig8252_19655_1 and F_serratus_M_contig2190_6814_1 and F_serratus_M_contig2674_8576_1) or (F_serratus_M_contig1587_3909_1) or (F_serratus_M_contig2674_8575_1 and F_serratus_M_contig1587_3910_1) | -
RXN-20565: 1-acylglycerol-3-phosphate O-acyltransferase | an acyl-CoA + 1-palmitoyl-sn-glycerol 3-phosphate -> a 1-palmitoyl-2-acyl-sn-glycerol 3-phosphate + CoA | cytosol | - | (F_serratus_M_contig2135_6630_1 and F_serratus_M_contig2135_6629_1 and F_serratus_M_contig2156_6691_1 and F_serratus_M_contig266_8494_1 and F_serratus_M_contig2135_6631_1) or (F_serratus_M_contig400_12468_1) or (F_serratus_M_contig1625_4131_1) or (F_serratus_M_contig6640_17652_1) or (F_serratus_M_contig195_5666_1) or (F_serratus_M_contig296_9571_1) or (F_serratus_M_contig457_13835_1) or (F_serratus_M_contig1098_901_1) or (F_serratus_M_contig185_5241_1) or (F_serratus_M_contig8_19345_1) or (F_serratus_M_contig134_2543_1 and F_serratus_M_contig1030_357_1 and F_serratus_M_contig317_10230_1 and F_serratus_M_contig317_10231_1 and F_serratus_M_contig134_2541_1) or (F_serratus_M_contig317_10231_1) or (F_serratus_M_contig2135_6631_1) or (F_serratus_M_contig317_10230_1) or (F_serratus_M_contig134_2543_1 and F_serratus_M_contig1030_357_1 and F_serratus_M_contig134_2541_1) or (F_serratus_M_contig134_2541_1) or (F_serratus_M_contig1030_357_1) or (F_serratus_M_contig134_2543_1 and F_serratus_M_contig134_2541_1) or (F_serratus_M_contig813_19547_1) or (F_serratus_M_contig749_18728_1) | -
RXN-20566 | a 1-palmitoyl-2-acyl-sn-glycerol 3-phosphate + H2O -> a 1-palmitoyl-2-acyl-sn-glycerol + phosphate | cytosol | - | (F_serratus_M_contig459_13874_1) or (F_serratus_M_contig208_6384_1) or (F_serratus_M_contig505_14919_1) or (F_serratus_M_contig451_13712_1 and F_serratus_M_contig3318_10653_1) or (F_serratus_M_contig120_1577_1 and F_serratus_M_contig2182_6776_1 and F_serratus_M_contig834_19732_1 and F_serratus_M_contig834_19731_1) or (F_serratus_M_contig84_19777_1) or (F_serratus_M_contig208_6385_1 and F_serratus_M_contig208_6384_1) or (F_serratus_M_contig208_6385_1) or (F_serratus_M_contig834_19732_1 and F_serratus_M_contig834_19731_1) or (F_serratus_M_contig120_1577_1 and F_serratus_M_contig2182_6776_1) | -
RXN-20567: diacylglycerol cholinephosphotransferase | CDP-choline + a 1-palmitoyl-2-acyl-sn-glycerol -> a 1-palmitoyl-2-acyl-sn-glycero-3-phosphocholine + CMP + H+ | cytosol | - | (F_serratus_M_contig1490_3376_1) or (F_serratus_M_contig924_20640_1) or (F_serratus_M_contig3553_11390_1) or (F_serratus_M_contig720_18437_1) | -

Genes: F_serratus_M_contig1111_1054_1, F_serratus_M_contig1238_1797_1, F_serratus_M_contig4949_14651_1, F_serratus_M_contig1408_2946_1, F_serratus_M_contig4949_14650_1, F_serratus_M_contig3670_11679_1, F_serratus_M_contig1122_1123_1, F_serratus_M_contig499_14729_1, F_serratus_M_contig5716_16112_1, F_serratus_M_contig1173_1419_1, F_serratus_M_contig1478_3302_1, F_serratus_M_contig236_7474_1, F_serratus_M_contig8252_19655_1, F_serratus_M_contig2190_6814_1, F_serratus_M_contig2674_8576_1, F_serratus_M_contig1587_3909_1, F_serratus_M_contig2674_8575_1, F_serratus_M_contig1587_3910_1, F_serratus_M_contig2135_6630_1, F_serratus_M_contig2135_6629_1, F_serratus_M_contig2156_6691_1, F_serratus_M_contig266_8494_1, F_serratus_M_contig2135_6631_1, F_serratus_M_contig400_12468_1, F_serratus_M_contig1625_4131_1, F_serratus_M_contig6640_17652_1, F_serratus_M_contig195_5666_1, F_serratus_M_contig296_9571_1, F_serratus_M_contig457_13835_1, F_serratus_M_contig1098_901_1, F_serratus_M_contig185_5241_1, F_serratus_M_contig8_19345_1, F_serratus_M_contig134_2543_1, F_serratus_M_contig1030_357_1, F_serratus_M_contig317_10230_1, F_serratus_M_contig317_10231_1, F_serratus_M_contig134_2541_1, F_serratus_M_contig813_19547_1, F_serratus_M_contig749_18728_1, F_serratus_M_contig459_13874_1, F_serratus_M_contig208_6384_1, F_serratus_M_contig505_14919_1, F_serratus_M_contig451_13712_1, F_serratus_M_contig3318_10653_1, F_serratus_M_contig120_1577_1, F_serratus_M_contig2182_6776_1, F_serratus_M_contig834_19732_1, F_serratus_M_contig834_19731_1, F_serratus_M_contig84_19777_1, F_serratus_M_contig208_6385_1, F_serratus_M_contig1490_3376_1, F_serratus_M_contig924_20640_1, F_serratus_M_contig3553_11390_1, F_serratus_M_contig720_18437_1